NAD(+) biosynthesis in Nitrosomonas oligotropha

Class: Cofactor biosynthesis. Proteins placed by automatic annotation (unreviewed entries).

Sub-pathway: iminoaspartate from L-aspartate (oxidase route)
Step 1 of 1: L-aspartate oxidase (EC 1.4.3.16). Genes: SAMN05216333_102183 (A0A1H8KPR8)
  L-aspartate + O2 = iminosuccinate + H2O2 [RHEA:25876]

Sub-pathway: quinolinate from iminoaspartate
Step 1 of 1: quinolinate synthase (EC 2.5.1.72). Genes: nadA (SAMN05216333_109100, A0A1H8PIS4)
  iminosuccinate + dihydroxyacetone phosphate = quinolinate + phosphate + 2 H2O + H(+) [RHEA:25888]

Sub-pathway: nicotinate D-ribonucleotide from quinolinate
Step 1 of 1: nicotinate-nucleotide diphosphorylase (carboxylating) (EC 2.4.2.19). Genes: SAMN05216333_103123 (A0A1H8LBI6)
  nicotinate beta-D-ribonucleotide + CO2 + diphosphate = quinolinate + 5-phospho-alpha-D-ribose 1-diphosphate + 2 H(+) [RHEA:12733]

Sub-pathway: deamido-NAD(+) from nicotinate D-ribonucleotide
Step 1 of 1: nicotinate-nucleotide adenylyltransferase (EC 2.7.7.18). Genes: nadD (SAMN05216333_1249, A0A1H8TEM5)
  nicotinate beta-D-ribonucleotide + ATP + H(+) = deamido-NAD(+) + diphosphate [RHEA:22860]

Sub-pathway: NAD(+) from deamido-NAD(+) (L-Gln route)
Step 1 of 1: NAD(+) synthase (glutamine-hydrolyzing) (EC 6.3.5.1). Genes: nadE (SAMN05216333_10221, A0A1H8K763)
  deamido-NAD(+) + L-glutamine + ATP + H2O = L-glutamate + AMP + diphosphate + NAD(+) + H(+) [RHEA:24384]
